Fatty acid biosynthesis in Copranaerobaculum intestinale

Class: Lipid metabolism. Proteins placed by automatic annotation (unreviewed entries).

Other members. Genes: GSF08_00925 (A0A6N8U4R3)
